A KEGG organism pathway
Organism: Tunicatimonas pelagia (Prokaryotes > Bacteria > Bacteroidota > Tunicatimonas)
The steps and any description are KEGG's general ones. This genome's genes are matched to them by orthology.

[Reactions]
Cyclohexane-1-carboxylate => trans-4-Hydroxycyclohexanecarboxylate. Cyclohexane-1-carboxylate + 2 Reduced ferredoxin + Oxygen + 2 H+ <=> trans-4-Hydroxycyclohexanecarboxylate + 2 Oxidized ferredoxin + H2O (R13327, EC 1.14.15.40). Catalysed by ferredoxin, 2Fe-2S: P0M28_25505.
3-Oxoadipyl-CoA => Succinyl-CoA + Acetyl-CoA. Succinyl-CoA + Acetyl-CoA <=> CoA + 3-Oxoadipyl-CoA (R00829, EC 2.3.1.16). Catalysed by acetyl-CoA acyltransferase: P0M28_13750.
3-Hydroxypimeloyl-CoA => 3-Oxopimeloyl-CoA. 3-Hydroxypimeloyl-CoA + NAD+ <=> 3-Oxopimeloyl-CoA + NADH + H+ (R05305, EC 1.1.1.35). Catalysed by 3-hydroxyacyl-CoA dehydrogenase: P0M28_12820.
3-Oxopimeloyl-CoA => Glutaryl-CoA. 3-Oxopimeloyl-CoA + CoA <=> Glutaryl-CoA + Acetyl-CoA (R05586, EC 2.3.1.16). Catalysed by acetyl-CoA acyltransferase: P0M28_13750.
(S)-3-Hydroxybutanoyl-CoA => Acetoacetyl-CoA. (S)-3-Hydroxybutanoyl-CoA + NADP+ <=> Acetoacetyl-CoA + NADPH + H+ (R01976, EC 1.1.1.157). Catalysed by 3-hydroxybutyryl-CoA dehydrogenase: P0M28_29095.
Acetoacetyl-CoA => Acetyl-CoA. 2 Acetyl-CoA <=> CoA + Acetoacetyl-CoA (R00238, EC 2.3.1.16, 2.3.1.9). Catalysed by acetyl-CoA C-acetyltransferase: P0M28_10385; acetyl-CoA acyltransferase: P0M28_13750.

[Other genes on the map]
P0M28_02080: alpha/beta hydrolase
P0M28_11035: alpha/beta hydrolase

The pathway described above: Benzoate degradation - Tunicatimonas pelagia
KEGG pathway tpel00362
Class: Metabolism > Xenobiotics biodegradation and metabolism
